RLN1: predicted functional interactions
Reactome functional interaction network. Organism: Homo sapiens.

RLN1 has a predicted functional interaction (classifier score) with RLN2 (0.92).